Organism: Mogibacterium diversum CCUG 47132, genome GCF_002998925.1 (Clostridia); 1 of 3 orthologous groups of one pathway present.

- LplA, Lipoate-protein ligase A (COG0095; EC 6.3.1.20): C5Q96_RS07250 (WP_106057712.1, 333 aa)
Not found in this genome: LipA (COG0320), LipB (COG0321)

Pathway or system: Lipoate biosynthesis.
